Nucleotide Salvage Pathway in Spiroplasma sabaudiense Ar 1343
Subsystem of EMBL GEMs Spiroplasma sabaudiense Ar 1343, a genome-scale metabolic model of Spiroplasma sabaudiense Ar 1343. It holds 59 reactions and 23 genes.
The model file names no subsystems; reactions are grouped by the subsystem or pathway that their identifiers have in BiGG, VMH, KEGG or MetaCyc, so a group may be only a fragment of its pathway.

reaction | equation | compartment | EC | gene rule | PMID
Adenylate kinase | AMP + ATP <=> 2 ADP | cytosol | 2.7.4.3 | WP_025251277.1 | -
Adentylate kinase (GTP) | AMP + GTP <=> ADP + GDP | cytosol | 2.7.4.4 | WP_025251277.1 | -
AMP nucleosidase | AMP + H2O => Adenine + Alpha-D-Ribose 5-phosphate | cytosol | 3.2.2.4 | - | -
Adenine deaminase | Adenine + H+ + H2O => Hypoxanthine + Ammonium | cytosol | 3.5.4.2 | - | -
Hypoxanthine phosphoribosyltransferase (Hypoxanthine) | Hypoxanthine + 5-Phospho-alpha-D-ribose 1-diphosphate => IMP + Diphosphate | cytosol | 2.4.2.8 | WP_025250698.1 or WP_025251370.1 | -
Adenine phosphoribosyltransferase | Adenine + 5-Phospho-alpha-D-ribose 1-diphosphate => AMP + Diphosphate | cytosol | 2.4.2.8 | WP_025250884.1 | -
Purine-nucleoside phosphorylase (Adenosine) | Adenosine + Phosphate <=> Adenine + Alpha-D-Ribose 1-phosphate | cytosol | 2.4.2.1 | WP_025250637.1 | -
Purine-nucleoside phosphorylase (Deoxyadenosine) | Deoxyadenosine + Phosphate <=> 2-Deoxy-D-ribose 1-phosphate + Adenine | cytosol | 2.4.2.1 | WP_025250637.1 | -
Deoxyuridine phosphorylase | Deoxyuridine + Phosphate <=> 2-Deoxy-D-ribose 1-phosphate + Uracil | cytosol | 2.4.2.4 | WP_025250637.1 or WP_025251126.1 | -
Purine-nucleoside phosphorylase (Deoxyguanosine) | Deoxyguanosine + Phosphate <=> 2-Deoxy-D-ribose 1-phosphate + Guanine | cytosol | 2.4.2.4 | - | -
Thymidine phosphorylase | Phosphate + Thymidine <=> 2-Deoxy-D-ribose 1-phosphate + Thymine | cytosol | 2.4.2.4 | WP_025251126.1 | -
Guanine deaminase | Guanine + H+ + H2O => Ammonium + Xanthine | cytosol | 3.5.4.3 | WP_025250559.1 | -
Guanine phosphoribosyltransferase | Guanine + 5-Phospho-alpha-D-ribose 1-diphosphate => GMP + Diphosphate | cytosol | 2.4.2.8 | WP_025250698.1 or WP_025250884.1 or WP_025251370.1 | -
Guanylate kinase (GMP:ATP) | ATP + GMP <=> ADP + GDP | cytosol | 2.7.4.8 | WP_025251206.1 | -
Purine-nucleoside phosphorylase (Guanosine) | Guanosine + Phosphate <=> Guanine + Alpha-D-Ribose 1-phosphate | cytosol | 2.4.2.15 | - | -
Pyrimidine-nucleoside phosphorylase (uracil) | Phosphate + Uridine <=> Alpha-D-Ribose 1-phosphate + Uracil | cytosol | 2.4.2.3 | WP_025251126.1 | -
Uracil phosphoribosyltransferase | 5-Phospho-alpha-D-ribose 1-diphosphate + Uracil => Diphosphate + UMP | cytosol | 2.4.2.9 | WP_025250598.1 | -
UMP kinase | ATP + UMP <=> ADP + UDP | cytosol | 2.7.4.4 | WP_025250770.1 or WP_025250800.1 | -
ATP amine hydrolysis (spontaneous) | ATP + H+ + H2O => ITP + Ammonium | cytosol | 3.5.4.18 | none (spontaneous) | -
Adentylate kinase (ITP) | AMP + ITP <=> ADP + IDP | cytosol | - | WP_025251277.1 | -
Nucleoside-triphosphatase (ITP) | H2O + ITP => H+ + IDP + Phosphate | cytosol | 3.6.1.5 | WP_025251200.1 | -
Nucleoside triphosphate pyrophosphorylase (itp) | H2O + ITP => H+ + IMP + Diphosphate | cytosol | 3.6.1.8 | WP_084655757.1 | -
CMP nucleosidase | CMP + H2O => Cytosine + Alpha-D-Ribose 5-phosphate | cytosol | 3.2.2.10 | - | -
Cytidine deaminase | Cytidine + H+ + H2O => Ammonium + Uridine | cytosol | 3.5.4.5 | WP_025250864.1 | -
Uridine kinase  ATPUridine | ATP + Uridine => ADP + H+ + UMP | cytosol | 2.7.1.48 | WP_025251080.1 | -
Uridine kinase (GTP:Uridine) | GTP + Uridine => GDP + H+ + UMP | cytosol | 2.7.1.48 | WP_025251080.1 | -
Cytidine kinase (GTP) | Cytidine + GTP => CMP + GDP + H+ | cytosol | 2.7.1.48 | WP_025251080.1 | -
Cytidylate kinase (CMP) | ATP + CMP <=> ADP + CDP | cytosol | 2.7.4.25 | WP_025250800.1 | -
Ribonucleoside-diphosphate reductase (CDP) | CDP + Reduced thioredoxin => DCDP + H2O + Oxidized thioredoxin | cytosol | 1.17.4.1 | WP_025250737.1 or WP_038673600.1 | -
Cytidylate kinase (dCMP) | ATP + DCMP <=> ADP + DCDP | cytosol | 2.7.4.25 | WP_025250800.1 | -
Deoxyadenylate kinase | ATP + DAMP <=> ADP + DADP | cytosol | 2.7.4.3 | WP_025251277.1 | -
Deoxyguanylate kinase (dGMP:ATP) | ATP + DGMP <=> ADP + DGDP | cytosol | 2.7.4.8 | WP_025251206.1 | -
Nucleoside-diphosphate kinase (ATP:dGDP) | ATP + DGDP <=> ADP + DGTP | cytosol | 2.7.4.6 | - | -
GTP amine hydrolysis (spontaneous) | GTP + H+ + H2O => Ammonium + XTP | cytosol | - | none (spontaneous) | -
Nucleoside triphosphate pyrophosphorylase (xtp) | H2O + XTP => H+ + Diphosphate + Xanthosine 5'-phosphate | cytosol | 3.6.1.66 | WP_084655757.1 | -
Nucleoside-diphosphate kinase (ATP:UDP) | ATP + UDP <=> ADP + UTP | cytosol | 2.7.4.6 | - | -
Ribonucleoside triphosphate reductase  UTP | Reduced thioredoxin + UTP => DUTP + H2O + Oxidized thioredoxin | cytosol | 1.17.4.2 | WP_025250737.1 or WP_025251158.1 | -
DUTP diphosphatase | DUTP + H2O => DUMP + H+ + Diphosphate | cytosol | 3.6.1.23 | - | -
Thymidylate synthase | DUMP + 5,10-Methylenetetrahydrofolate => 7,8-Dihydrofolate + DTMP | cytosol | 2.1.1.45 | WP_025251129.1 | -
DTMP kinase | ATP + DTMP <=> ADP + DTDP | cytosol | 2.7.4.9 | WP_038673584.1 | -
Nucleoside-diphosphate kinase (ATP:dTDP) | ATP + DTDP <=> ADP + DTTP | cytosol | 2.7.4.6 | - | -
Uridylate kinase (dUMP) | ATP + DUMP <=> ADP + DUDP | cytosol | 2.7.4.9 | WP_025250770.1 or WP_025250800.1 or WP_038673584.1 | -
Nucleoside-diphosphate kinase (ATP:dUDP) | ATP + DUDP <=> ADP + DUTP | cytosol | 2.7.4.6 | - | -
Nicotinate-nucleotide adenylyltransferase | ATP + H+ + Nicotinate D-ribonucleotide <=> Deamino-NAD+ + Diphosphate | cytosol | 2.7.7.18 | WP_025251094.1 | -
5'-nucleotidase (dCMP) | DCMP + H2O => Deoxycytidine + Phosphate | cytosol | 3.1.3.89 | - | -
Deoxycytidine deaminase | Deoxycytidine + H+ + H2O => Deoxyuridine + Ammonium | cytosol | 3.5.4.5 | WP_025250864.1 | -
Deoxyuridine kinase (ATP:Deoxyuridine) | ATP + Deoxyuridine => ADP + DUMP + H+ | cytosol | 2.7.1.21 | WP_025251353.1 | -
5'-nucleotidase (AMP) | AMP + H2O => Adenosine + Phosphate | cytosol | 3.1.3.5 | - | -
Adenosine kinase | Adenosine + ATP => ADP + AMP + H+ | cytosol | 2.7.1.74 | WP_025250785.1 or WP_025251277.1 | -
5'-nucleotidase (dGMP) | DGMP + H2O => Deoxyguanosine + Phosphate | cytosol | 3.1.3.89 | - | -
Nucleoside-triphosphatase (GTP) | GTP + H2O => GDP + H+ + Phosphate | cytosol | 3.6.5.6 | WP_025251200.1 | -
Nucleoside-triphosphatase (CTP) | CTP + H2O => CDP + H+ + Phosphate | cytosol | 3.6.1.5 | WP_025251200.1 | -
Ribonucleoside-diphosphate reductase (ADP) | ADP + Reduced thioredoxin => DADP + H2O + Oxidized thioredoxin | cytosol | 1.17.4.1 | WP_025250737.1 or WP_038673600.1 | -
Ribonucleoside-diphosphate reductase (GDP) | GDP + Reduced thioredoxin => DGDP + H2O + Oxidized thioredoxin | cytosol | 1.17.4.1 | WP_025250737.1 or WP_038673600.1 | -
Ribonucleoside-diphosphate reductase (UDP) | Reduced thioredoxin + UDP => DUDP + H2O + Oxidized thioredoxin | cytosol | 1.17.4.1 | WP_025250737.1 or WP_038673600.1 | -
Ribonucleoside triphosphate reductase  ATP | ATP + Reduced thioredoxin => DATP + H2O + Oxidized thioredoxin | cytosol | 1.17.4.2 | WP_025250737.1 or WP_025251158.1 | -
Ribonucleoside triphosphate reductase  GTP | GTP + Reduced thioredoxin => DGTP + H2O + Oxidized thioredoxin | cytosol | 1.17.4.2 | WP_025250737.1 or WP_025251158.1 | -
Ribonucleoside triphosphate reductase  CTP | CTP + Reduced thioredoxin => DCTP + H2O + Oxidized thioredoxin | cytosol | 1.17.4.2 | WP_025250737.1 or WP_025251158.1 | -
Thymidine kinase (ATP:thymidine) | ATP + Thymidine => ADP + DTMP + H+ | cytosol | 2.7.1.21 | WP_025251353.1 | -

Genes: WP_025251277.1, WP_025250785.1, WP_025250884.1, WP_025250864.1, WP_025251080.1, WP_025250800.1, WP_025251206.1, WP_038673584.1, WP_025251353.1, WP_025250637.1, WP_025251126.1, WP_025250559.1, WP_025250698.1, WP_025251370.1, WP_025251094.1, WP_025251200.1, WP_084655757.1, WP_025250737.1, WP_038673600.1, WP_025251158.1, WP_025251129.1, WP_025250770.1, WP_025250598.1